Lipopolysaccharide biosynthesis in Candidatus Liberibacter solanacearum

Class: Bacterial outer membrane biogenesis. Proteins placed by automatic annotation (unreviewed entries).

Member: 3-deoxy-8-phosphooctulonate synthase (EC 2.5.1.55). Genes: kdsA (DJ66_1097, A0A094ZZV9)
  D-arabinose 5-phosphate + phosphoenolpyruvate + H2O = 3-deoxy-alpha-D-manno-2-octulosonate-8-phosphate + phosphate [RHEA:14053]
